Tyrosine metabolism in Bosea vaviloviae Vaf18
Subsystem of EMBL GEMs Bosea vaviloviae Vaf18, a genome-scale metabolic model of Bosea vaviloviae Vaf18. It holds 7 reactions and 7 genes.
The model file names no subsystems; reactions are grouped by the subsystem or pathway that their identifiers have in BiGG, VMH, KEGG or MetaCyc, so a group may be only a fragment of its pathway.

reaction | equation | compartment | EC | gene rule | PMID
34HPPOR: 4 Hydroxyphenylpyruvateoxygen oxidoreductase | 3-(4-Hydroxyphenyl)pyruvate + O2 -> CO2 + Homogentisate | cytosol | 1.13.11.27 | WP_069688760.1 | -
HGNTOR: Homogentisateoxygen 1 2 oxidoreductase  decyclizing | O2 + Homogentisate -> H+ + 4 Maleylacetoacetate | cytosol | 1.13.11.5 | WP_069688866.1 | -
MACACI: Maleylacetoacetate isomerase | 4 Maleylacetoacetate -> 4 Fumarylacetoacetate | cytosol | 5.2.1.2 | WP_083269092.1 | -
FUMAC: Fumarylacetoacetase | H2O + 4 Fumarylacetoacetate -> Acetoacetate + Fumarate + H+ | cytosol | 3.7.1.2 | WP_083269091.1 | -
5CM2HMUDI: 5 carboxymethyl 2 hydroxymuconate delta isomerase | 5-Carboxymethyl-2-hydroxymuconate -> 5-Carboxy-2-oxohept-3-enedioate | cytosol | 5.3.3.10 | - | -
HHDDI: 2-hydroxyhepta-2,4-diene-1,7-dioate isomerase | 2-Hydroxyhepta-2-4-dienedioate <-> 2-Oxohept-3-ene-1,7-dioate | cytosol | - | WP_069690733.1 or WP_069692986.1 | -
OHEDH: 2-oxo-hept-3-ene-1,7-dioate hydratase | H2O + 2-Oxohept-3-ene-1,7-dioate -> 2,4-Dihydroxyhept-2-enedioate | cytosol | 4.2.1.- | WP_069694110.1 | -